Galactose metabolism in Corynebacterium camporealensis

Class: Carbohydrate metabolism. Proteins placed by automatic annotation (unreviewed entries).

Member: UDP-glucose--hexose-1-phosphate uridylyltransferase (EC 2.7.7.12). Genes: galT (UL81_06565, A0A0F6TBC2)
  alpha-D-galactose 1-phosphate + UDP-alpha-D-glucose = alpha-D-glucose 1-phosphate + UDP-alpha-D-galactose [RHEA:13989]
Member: UDP-glucose 4-epimerase (EC 5.1.3.2). Genes: galE (UL81_06880, A0A0F6QWB2)
  UDP-alpha-D-glucose = UDP-alpha-D-galactose [RHEA:22168]
